Pathway: Fructose and mannose metabolism - Paulownia witches'-broom phytoplasma
KEGG pathway pwp00051
Organism: Paulownia witches'-broom phytoplasma (Prokaryotes > Bacteria > Mycoplasmatota > Phytoplasma)
Genes are placed on KEGG's reference pathway by orthology. The organism may not use every step.
Class: Metabolism > Carbohydrate metabolism

Reactions:
* D-Fructose 6-phosphate => D-Fructose 1,6-bisphosphate. ATP + D-Fructose 6-phosphate <=> ADP + D-Fructose 1,6-bisphosphate (R00756, EC 2.7.1.11). Catalysed by 6-phosphofructokinase 1: HGD80_00435.
* D-Fructose 1,6-bisphosphate <=> D-Glyceraldehyde 3-phosphate. D-Fructose 1,6-bisphosphate <=> Glycerone phosphate + D-Glyceraldehyde 3-phosphate (R01068, EC 4.1.2.13). Catalysed by fructose-bisphosphate aldolase, class II: fba (HGD80_04410).
* D-Glyceraldehyde 3-phosphate <=> Glycerone phosphate (R01015, EC 5.3.1.1). Catalysed by triosephosphate isomerase (TIM): HGD80_04400.
* D-Fructose 1-phosphate <=> Glycerone phosphate + D-Glyceraldehyde (R02568, EC 4.1.2.13). Catalysed by fructose-bisphosphate aldolase, class II: fba.
